Propanoate degradation in Sphaerotilus hippei

Class: Organic acid metabolism. Proteins placed by automatic annotation (unreviewed entries).

Member: aconitate hydratase (EC 4.2.1.3); 2-methylisocitrate dehydratase (EC 4.2.1.99). Genes: C7444_12411 (A0A318GUX5)
  citrate = D-threo-isocitrate [RHEA:10336]
  (2S,3R)-3-hydroxybutane-1,2,3-tricarboxylate = 2-methyl-cis-aconitate + H2O [RHEA:17941]
